One subsystem of KBase model GCF_000193375.1, a genome-scale metabolic model of Thermoproteus uzoniensis 768-20: 7 reactions and 2 genes.
The model file names no subsystems; reactions are grouped by the subsystem or pathway that their identifiers have in BiGG, VMH, KEGG or MetaCyc, so a group may be only a fragment of its pathway.

1. L-2-Aminoadipate:2-oxoglutarate aminotransferase, EC 2.6.1.39
   2-Oxoglutarate + L-2-Aminoadipate <-> L-Glutamate + 2-Oxoadipate  (cytosol)
   Genes: TUZN_RS02705

2. rxn03012, EC 3.5.99.-
   L-2-Amino-6-oxopimelate -> H2O + H+ + tetrahydrodipicolinate  (cytosol)

3. acetyl-CoA:2-oxoglutarate C-acetyltransferase (thioester-hydrolysing, carboxymethyl forming), EC 2.3.3.14, 4.1.3.21
   H2O + Acetyl-CoA + 2-Oxoglutarate -> CoA + H+ + Homocitrate  (cytosol)
   Genes: lysS [TUZN_RS06225]

4. meso-2,6-diaminoheptanedioate carboxy-lyase (L-lysine-forming), EC 4.1.1.20
   H+ + meso-2,6-Diaminopimelate -> CO2 + L-Lysine  (cytosol)

5. UDP-N-acetylmuramoyl-L-alanyl-D-glutamate:(L)-meso-2,6-diaminoheptanedioate gamma-ligase (ADP-forming), EC 6.3.2.13
   ATP + meso-2,6-Diaminopimelate + UDP-N-acetylmuramoyl-L-alanyl-D-glutamate -> ADP + Phosphate + H+ + UDP-N-acetylmuramoyl-L-alanyl-D-gamma-glutamyl-meso-2-6-diaminopimelate  (cytosol)

6. UDP-N-acetylmuramoyl-L-alanyl-D-glutamyl-meso-2,6-diaminoheptanedioate:D-alanyl-D-alanine ligase(ADP-forming), EC 6.3.2.10, 6.3.2.15
   ATP + Ala-Ala + UDP-N-acetylmuramoyl-L-alanyl-D-gamma-glutamyl-meso-2-6-diaminopimelate -> ADP + Phosphate + H+ + UDP-N-acetylmuramoyl-L-alanyl-D-glutamyl-6-carboxy-L-lysyl-D-alanyl- D-alanine  (cytosol)

7. 2,3,4,5-Tetrahydrodipicolinate:NADP+ oxidoreductase, EC 1.3.1.26
   NADPH + H+ + Dihydrodipicolinate -> NADP + tetrahydrodipicolinate  (cytosol)

Genes: TUZN_RS02705, lysS

Subsystem: Lysine biosynthesis